Clusters of the STRING functional association network
Organism: Pseudoalteromonas rubra
Each line gives the genes, then the name.

ALU42618.1, ALU42620.1, ALU42621.1, ALU42623.1, ALU44996.1 -> Mixed, incl. PPIC-type PPIASE domain, and Glutaredoxin active site
recR, ALU42322.1, ALU42323.1, ALU42324.1, ALU42325.1 -> Mixed, incl. Rhomboid family, and Response to radiation
ALU43731.1, ALU43732.1, ALU43733.1, ALU43734.1, ALU43736.1, ALU43737.1, ALU43738.1 -> Mixed, incl. Flagellar L-ring protein, and Methyladenine glycosylase
ALU41842.1, ALU41971.1, ALU42853.1, cpsB, galU, ALU43207.1, ALU43210.1, cpsB-2, ALU43212.1, ALU43213.1, ALU43214.1, ALU43215.1, ALU43216.1, ALU43217.1, ALU43218.1, ALU43219.1, ALU43220.1, ALU43221.1, ALU43222.1, ALU45052.1, ALU43223.1, ALU43224.1, ALU43227.1, ALU43231.1, ALU43232.1, ALU43233.1, neuB, neuC, ALU43236.1, ALU43237.1, ALU43238.1, ALU43239.1, ALU43240.1, ALU43241.1, ALU45054.1, ALU43242.1, ALU43243.1, ALU43244.1, ALU43245.1, ALU43246.1, galE, ALU44770.1, ALU44795.1, pseC, pseB, ALU44798.1, ALU44799.1, ALU45269.1, glf, ALU45924.1 -> Mixed, incl. Polysaccharide biosynthetic process, and O-Antigen nucleotide sugar biosynthesis
ALU41842.1, ALU41971.1, ALU42853.1, cpsB, galU, ALU43207.1, ALU43210.1, cpsB-2, ALU43212.1, ALU43213.1, ALU43214.1, ALU43215.1, ALU43216.1, ALU43217.1, ALU43218.1, ALU43219.1, ALU43220.1, ALU43221.1, ALU43222.1, ALU45052.1, ALU43223.1, ALU43224.1, ALU43227.1, ALU43238.1, ALU43239.1, ALU43240.1, ALU43241.1, ALU45054.1, ALU43242.1, ALU43243.1, ALU43244.1, ALU43245.1, ALU43246.1, galE, ALU44770.1, ALU45269.1, glf, ALU45924.1 -> Mixed, incl. O-Antigen nucleotide sugar biosynthesis, and Polysaccharide biosynthetic process
ALU41842.1, ALU41971.1, ALU42853.1, cpsB, galU, ALU43207.1, ALU43210.1, cpsB-2, ALU43212.1, ALU43213.1, ALU43214.1, ALU43215.1, ALU43216.1, ALU43217.1, ALU43218.1, ALU43219.1, ALU43220.1, ALU43221.1, ALU43222.1, ALU45052.1, ALU43223.1, ALU43224.1, ALU43227.1, galE, ALU44770.1, ALU45269.1, glf, ALU45924.1 -> Mixed, incl. O-Antigen nucleotide sugar biosynthesis, and Polysaccharide biosynthetic process
ALU42853.1, cpsB, ALU43207.1, ALU43210.1, cpsB-2, ALU43212.1, ALU43213.1, ALU43214.1, ALU43215.1, ALU43216.1, ALU43217.1, ALU43218.1, ALU43219.1, ALU43220.1, ALU43221.1, ALU43222.1, ALU45052.1, ALU43223.1, ALU43224.1, ALU44770.1, ALU45269.1 -> Mixed, incl. Fructose and mannose metabolism, and Lipopolysaccharide biosynthetic process
ALU43212.1, ALU43213.1, ALU43214.1, ALU43215.1, ALU43216.1, ALU43217.1, ALU43218.1, ALU43219.1, ALU43220.1, ALU43221.1, ALU43222.1, ALU45052.1, ALU43223.1, ALU43224.1 -> Mostly uncharacterized, incl. Polysaccharide export protein, and Chain length determinant protein
ALU43212.1, ALU43213.1, ALU43214.1, ALU43215.1, ALU43216.1, ALU43217.1, ALU43218.1, ALU43219.1 -> Mixed, incl. Bacterial sugar transferase, and Glycosyltransferase like family 2
ALU42853.1, cpsB, ALU43210.1, cpsB-2, ALU44770.1 -> Fructose and mannose metabolism
ALU41842.1, ALU41971.1, galU, ALU43227.1, galE, glf, ALU45924.1 -> O-Antigen nucleotide sugar biosynthesis, and MatE
rimP, nusA, infB, rbfA, ALU44733.1 -> K homology domain-like, alpha/beta, and PUA domain superfamily
ALU43238.1, ALU43239.1, ALU43240.1, ALU43241.1, ALU45054.1, ALU43242.1, ALU43243.1, ALU43244.1, ALU43245.1, ALU43246.1 -> Mixed, incl. Conserved TM helix, and Chain length determinant protein
ALU43238.1, ALU43239.1, ALU43240.1, ALU43241.1, ALU45054.1 -> Mixed, incl. Polysaccharide biosynthesis protein, and Glycosyl transferases group 1
ALU43231.1, ALU43232.1, ALU43233.1, neuB, neuC, ALU43236.1, ALU43237.1, ALU44795.1, pseC, pseB, ALU44798.1, ALU44799.1 -> Mixed, incl. DegT/DnrJ/EryC1/StrS aminotransferase, and Polysaccharide biosynthesis protein, CapD-like domain
ALU43231.1, ALU43232.1, neuB, neuC, ALU43236.1 -> Mixed, incl. NeuB family, and UDP-N-acetylglucosamine 2-epimerase
ALU44795.1, pseC, pseB, ALU44798.1, ALU44799.1 -> Mixed, incl. DegT/DnrJ/EryC1/StrS aminotransferase, and Polysaccharide biosynthesis protein, CapD-like domain
ALU44768.1, ALU44769.1, ALU44772.1, ALU44773.1, ALU44774.1, ALU44775.1, ALU44776.1, ALU44777.1, ALU44778.1, ALU44779.1, ALU44780.1, ALU44781.1, ALU44783.1, ALU44784.1, ALU44785.1, ALU44787.1, ALU44788.1, ALU44790.1 -> Mixed, incl. NAD dependent epimerase/dehydratase family, and Protein trimerization
ALU44768.1, ALU44769.1, ALU44773.1, ALU44774.1, ALU44775.1, ALU44776.1, ALU44777.1, ALU44778.1, ALU44779.1, ALU44780.1, ALU44781.1, ALU44783.1 -> Mostly uncharacterized, incl. Protein trimerization, and Methyltransferase domain
ALU44773.1, ALU44774.1, ALU44775.1, ALU44776.1, ALU44777.1, ALU44778.1, ALU44779.1 -> Mixed, incl. Protein trimerization, and glucose-6-phosphate isomerase activity
ALU44772.1, ALU44784.1, ALU44785.1, ALU44787.1, ALU44788.1, ALU44790.1 -> Mixed, incl. Polyketide sugar unit biosynthesis, and NAD-dependent epimerase/dehydratase
ALU42249.1, ALU45012.1, ALU42839.1, ALU42840.1, ALU43931.1, ALU44020.1, ALU44021.1, ALU44022.1, ALU44023.1, ALU45370.1, ALU46073.1, ALU45371.1, ALU45372.1, ALU45373.1, ALU45562.1, malQ, ALU45564.1, glgX, ALU45566.1, glgC, ALU45568.1, ALU45569.1, ALU45570.1, ALU45571.1, ALU45572.1 -> Mixed, incl. Glycogen metabolic process, and Periplasmic binding protein-like I
ALU42249.1, ALU45012.1, ALU42839.1, ALU42840.1, ALU43931.1, ALU44020.1, ALU44021.1, ALU44022.1, ALU44023.1, ALU45370.1, ALU46073.1, ALU45371.1, ALU45372.1, ALU45373.1 -> Mixed, incl. Periplasmic binding protein-like domain, and ROK family
ALU42839.1, ALU42840.1, ALU44020.1, ALU44021.1, ALU44022.1, ALU44023.1 -> Mixed, incl. ROK family, and C4-dicarboxylate anaerobic carrier
ALU45370.1, ALU46073.1, ALU45371.1, ALU45372.1, ALU45373.1 -> Mixed, incl. Glycosyl transferases group 1, and Periplasmic binding protein-like domain
ALU45562.1, malQ, ALU45564.1, glgX, ALU45566.1, glgC, ALU45568.1, ALU45569.1, ALU45570.1, ALU45571.1, ALU45572.1 -> Mixed, incl. Glycogen metabolic process, and Domain of unknown function DUF418
malQ, ALU45564.1, glgX, ALU45566.1, glgC, ALU45568.1 -> Glycogen metabolic process, and 1,4-alpha-oligoglucan phosphorylase activity
greA, rpoZ, rpoA, rho, nusG, rpoB, rpoC, rpoD, rpoH, ALU44407.1 -> RNA polymerase, and Transcription termination
ALU41595.1, ALU41697.1, ALU42128.1, ALU42129.1, ALU42130.1, ALU42131.1, ALU42132.1, ALU42133.1, ALU42134.1, ALU42135.1, ALU42136.1, ALU42137.1, ALU42211.1, ALU42212.1, ALU42213.1, ALU42214.1, ALU42215.1, msbA, ALU42303.1, mgtE, ALU43959.1, ALU43960.1, ALU43961.1, ALU43962.1, lptB, lptA, lptC, ALU43967.1, ALU43968.1, ALU43969.1, ALU43970.1, ALU43971.1, mlaD, ALU45099.1, ALU43973.1, ALU43974.1, ALU43986.1, ALU43987.1, ALU43988.1, ALU45101.1, rsmI, ALU44017.1, lptF, ALU44191.1, ALU45120.1, ALU44262.1, ALU44263.1, ALU44264.1, ALU44265.1, ALU44266.1, kdsA, ALU44504.1, ALU44771.1, ALU44789.1 -> Mixed, incl. Lipopolysaccharide biosynthesis, and Lipid transport
ALU41595.1, ALU41697.1, ALU42211.1, ALU42212.1, ALU42213.1, ALU42214.1, ALU42215.1, msbA, ALU42303.1, mgtE, ALU43959.1, ALU43960.1, ALU43961.1, ALU43962.1, lptB, lptA, lptC, ALU43967.1, ALU43968.1, ALU43969.1, ALU43970.1, ALU43971.1, mlaD, ALU45099.1, ALU43973.1, ALU43974.1, ALU43986.1, ALU43987.1, ALU43988.1, ALU45101.1, rsmI, ALU44017.1, lptF, ALU44191.1, ALU45120.1, ALU44262.1, ALU44263.1, ALU44264.1, ALU44265.1, ALU44266.1, kdsA, ALU44504.1, ALU44771.1, ALU44789.1 -> Mixed, incl. Lipopolysaccharide biosynthesis, and Lipid transport
ALU42211.1, ALU42212.1, ALU42213.1, ALU42214.1, ALU42215.1, msbA, ALU43967.1, ALU43968.1, ALU43986.1, ALU43987.1, ALU43988.1, ALU45101.1, rsmI, ALU44017.1, ALU45120.1, ALU44262.1, ALU44263.1, ALU44264.1, ALU44265.1, ALU44266.1, kdsA, ALU44771.1, ALU44789.1 -> Lipopolysaccharide biosynthesis, and rRNA 2-O-methylation
ALU42211.1, ALU42212.1, ALU42213.1, ALU42214.1, ALU42215.1, msbA, ALU43967.1, ALU43968.1, ALU44017.1, ALU45120.1, ALU44262.1, ALU44263.1, ALU44264.1, ALU44265.1, ALU44266.1, kdsA, ALU44771.1, ALU44789.1 -> Lipopolysaccharide biosynthesis, and Glycosyltransferase family 9 (heptosyltransferase)
ALU42213.1, ALU42215.1, ALU43967.1, ALU43968.1, ALU45120.1, kdsA -> Lipopolysaccharide biosynthesis, and Lipopolysaccharide biosynthesis
ALU44262.1, ALU44263.1, ALU44266.1, ALU44771.1, ALU44789.1 -> RfaE bifunctional protein, domain I, and GmhA/DiaA
rpoZ, rpoA, rpoB, rpoC, rpoD -> RNA polymerase
ALU43986.1, ALU43987.1, ALU43988.1, ALU45101.1, rsmI -> Mixed, incl. rRNA 2-O-methylation, and Periplasmic side of cell outer membrane
ALU41595.1, ALU42303.1, mgtE, ALU43959.1, ALU43960.1, ALU43961.1, ALU43962.1, lptB, lptA, lptC, ALU43969.1, ALU43970.1, ALU43971.1, mlaD, ALU45099.1, ALU43973.1, ALU43974.1 -> Lipid transport, and Phosphotransferase system (PTS)
ALU43959.1, ALU43960.1, ALU43961.1, ALU43962.1, lptB, lptA, lptC, ALU43969.1 -> Mixed, incl. Lipopolysaccharide transport, and Phosphotransferase system (PTS)
ALU43970.1, ALU43971.1, mlaD, ALU45099.1, ALU43973.1 -> Phospholipid transport
ALU42130.1, ALU42131.1, ALU42132.1, ALU42133.1, ALU42134.1, ALU42135.1, ALU42136.1 -> Mixed, incl. Permease MlaE, and Lamin tail domain
